L-proline degradation into L-glutamate in Kyrpidia spormannii

Class: Amino-acid degradation. Proteins placed by automatic annotation (unreviewed entries).

Sub-pathway: L-glutamate from L-proline
Step 1 of 2: proline dehydrogenase (EC 1.5.5.2). Genes: CVV65_01510 (A0A2K8NAI6)
  L-proline + a quinone = (S)-1-pyrroline-5-carboxylate + a quinol + H(+) [RHEA:23784]
